CDP-diacylglycerol biosynthesis in Armatimonas rosea

Class: Phospholipid metabolism. Proteins placed by automatic annotation (unreviewed entries).

Sub-pathway: CDP-diacylglycerol from sn-glycerol 3-phosphate
Step 3 of 3: phosphatidate cytidylyltransferase (EC 2.7.7.41). Genes: HNQ39_002231 (A0A7W9SQ74)
  a 1,2-diacyl-sn-glycero-3-phosphate + CTP + H(+) = a CDP-1,2-diacyl-sn-glycerol + diphosphate [RHEA:16229]
